# Protein homeostasis > protein quality control > plastidial Hsp70 chaperone system

Organism: Pisum sativum
Source: MapMan bin assignment (PLAZA 5.0)

Protein homeostasis > protein quality control > plastidial Hsp70 chaperone system > co-chaperone (Hsp40) (3):
Psat1g030400 Psat5g090520 Psat5g303520

Protein homeostasis > protein quality control > plastidial Hsp70 chaperone system > nucleotide exchange factor (CGE) (2):
- Psat3g085320
- Psat5g135800

Identifier: 19.1.4
Parent bin: Protein homeostasis > protein quality control
Child terms with annotated genes: Protein homeostasis > protein quality control > plastidial Hsp70 chaperone system > co-chaperone (Hsp40) (3); Protein homeostasis > protein quality control > plastidial Hsp70 chaperone system > nucleotide exchange factor (CGE) (2)
